# Arginine and proline metabolism - Ephemeroptericola cinctiostellae
KEGG pathway hyf00330
Organism: Ephemeroptericola cinctiostellae (Prokaryotes > Bacteria > Betaproteobacteria > Ephemeroptericola)
Genes are placed on KEGG's reference pathway by orthology. The organism may not use every step.
Class: Metabolism > Amino acid metabolism

[Proline biosynthesis, glutamate => proline (module M00015, complete in this genome)]
(1) L-Glutamate => L-Glutamyl 5-phosphate. ATP + L-Glutamate <=> ADP + L-Glutamyl 5-phosphate (R00239, EC 2.7.2.11). Catalysed by glutamate 5-kinase: proB (DTO96_102334).
(2) L-Glutamyl 5-phosphate => L-Glutamate 5-semialdehyde. L-Glutamate 5-semialdehyde + Orthophosphate + NADP+ <=> L-Glutamyl 5-phosphate + NADPH + H+ (R03313, EC 1.2.1.41). Catalysed by glutamate-5-semialdehyde dehydrogenase: proA_2 (DTO96_101286).
(3) L-Glutamate 5-semialdehyde <=> (S)-1-Pyrroline-5-carboxylate. L-Glutamate 5-semialdehyde <=> (S)-1-Pyrroline-5-carboxylate + H2O (R03314). Non-enzymatic.
(4) (S)-1-Pyrroline-5-carboxylate <=> L-Proline. L-Proline + NADP+ <=> (S)-1-Pyrroline-5-carboxylate + NADPH + H+ (R01251, EC 1.5.1.2). Catalysed by pyrroline-5-carboxylate reductase: proC_2 (DTO96_101491).

[Proline degradation, proline => glutamate (module M00970, complete in this genome)]
(1) L-Proline => (S)-1-Pyrroline-5-carboxylate. L-Proline + Quinone <=> (S)-1-Pyrroline-5-carboxylate + Hydroquinone (R01253, EC 1.5.5.2). Catalysed by RHH-type transcriptional regulator, proline utilization regulon repressor / proline dehydrogenase / delta 1-pyrroline-5-carboxylate dehydrogenase: putA (DTO96_102242).
(2) (S)-1-Pyrroline-5-carboxylate <=> L-Glutamate 5-semialdehyde. L-Glutamate 5-semialdehyde <=> (S)-1-Pyrroline-5-carboxylate + H2O (R03314). Non-enzymatic.
(3) L-Glutamate 5-semialdehyde => L-Glutamate. L-Glutamate 5-semialdehyde + NADP+ + H2O <=> L-Glutamate + NADPH + H+ (R13148, EC 1.2.1.88). Catalysed by RHH-type transcriptional regulator, proline utilization regulon repressor / proline dehydrogenase / delta 1-pyrroline-5-carboxylate dehydrogenase: putA.

[Polyamine biosynthesis, arginine => agmatine => putrescine => spermidine (module M00133, partly present)]
(1) L-Arginine => Agmatine. L-Arginine <=> Agmatine + CO2 (R00566, EC 4.1.1.19). Catalysed by arginine decarboxylase: adiA (DTO96_100443).
(2) Agmatine => Putrescine. Agmatine + H2O <=> Putrescine + Urea (R01157, EC 3.5.3.11). Catalysed by agmatinase: gbh (DTO96_101584).
(3) New starting compound: S-Adenosyl-L-methionine => S-Adenosylmethioninamine. Reaction R00178. No gene is listed for this step.
(4) S-Adenosylmethioninamine + Putrescine => Spermidine. Reaction R01920. No gene is listed for this step.

[Further reactions]
  gamma-L-Glutamylputrescine => gamma-Glutamyl-gamma-aminobutyraldehyde. gamma-L-Glutamylputrescine + H2O + Oxygen <=> gamma-Glutamyl-gamma-aminobutyraldehyde + Ammonia + Hydrogen peroxide (R07415, EC 1.4.3.-). Catalysed by gamma-glutamylputrescine oxidase: puuB_1 (DTO96_100782), puuB_2 (DTO96_101908).
  (S)-1-Pyrroline-5-carboxylate <=> L-Proline. L-Proline + NAD+ <=> (S)-1-Pyrroline-5-carboxylate + NADH + H+ (R01248, EC 1.5.1.2). Catalysed by pyrroline-5-carboxylate reductase: proC_2.
  L-Arginine => L-Ornithine. L-Arginine + H2O <=> L-Ornithine + Urea (R00551, EC 3.5.3.1). Catalysed by arginase: rocF (DTO96_101362).
  4-Guanidinobutanoate <=> 4-Aminobutanoate. 4-Guanidinobutanoate + H2O <=> 4-Aminobutanoate + Urea (R01990, EC 3.5.3.7). Catalysed by guanidinobutyrase: gbuA (DTO96_100432).
  4-Guanidinobutanal => 4-Guanidinobutanoate. 4-Guanidinobutanal + NAD+ + H2O <=> 4-Guanidinobutanoate + NADH + H+ (R03177, EC 1.2.1.54). Catalysed by 4-guanidinobutyraldehyde dehydrogenase / NAD-dependent aldehyde dehydrogenase: puuC (DTO96_100783).
  Agmatine => N-Carbamoylputrescine. Agmatine + H2O <=> N-Carbamoylputrescine + Ammonia (R01416, EC 3.5.3.12). Catalysed by agmatine deiminase: aguA (DTO96_101107).
  4-Aminobutyraldehyde => 4-Aminobutanoate. 4-Aminobutyraldehyde + NAD+ + H2O <=> 4-Aminobutanoate + NADH + H+ (R02549, EC 1.2.1.19, 1.2.1.-). Catalysed by aminobutyraldehyde dehydrogenase: prr (DTO96_101674); 4-guanidinobutyraldehyde dehydrogenase / NAD-dependent aldehyde dehydrogenase: puuC.
  Putrescine => 4-Aminobutyraldehyde. Putrescine + Pyruvate <=> 4-Aminobutyraldehyde + L-Alanine (R08714, EC 2.6.1.113). Catalysed by putrescine---pyruvate transaminase: DTO96_100788, bioK (DTO96_101739).
  L-Glutamate 5-semialdehyde => L-Glutamate. L-Glutamate 5-semialdehyde + NAD+ + H2O <=> L-Glutamate + NADH + H+ (R00245, EC 1.2.1.88). Catalysed by RHH-type transcriptional regulator, proline utilization regulon repressor / proline dehydrogenase / delta 1-pyrroline-5-carboxylate dehydrogenase: putA.
  (S)-1-Pyrroline-5-carboxylate => L-Glutamate. (S)-1-Pyrroline-5-carboxylate + NAD+ + 2 H2O <=> L-Glutamate + NADH + H+ (R00707, EC 1.2.1.88). Catalysed by RHH-type transcriptional regulator, proline utilization regulon repressor / proline dehydrogenase / delta 1-pyrroline-5-carboxylate dehydrogenase: putA.
  L-Proline => Hydroxyproline. L-Proline + 2-Oxoglutarate + Oxygen <=> Hydroxyproline + Succinate + CO2 (R01252, EC 1.14.11.2). Catalysed by prolyl 4-hydroxylase: DTO96_100493.
  L-1-Pyrroline-3-hydroxy-5-carboxylate => Hydroxyproline. Hydroxyproline + NAD+ <=> L-1-Pyrroline-3-hydroxy-5-carboxylate + NADH + H+ (R03291, EC 1.5.1.2). Catalysed by pyrroline-5-carboxylate reductase: proC_2.
  L-1-Pyrroline-3-hydroxy-5-carboxylate => Hydroxyproline. Hydroxyproline + NADP+ <=> L-1-Pyrroline-3-hydroxy-5-carboxylate + NADPH + H+ (R03293, EC 1.5.1.2). Catalysed by pyrroline-5-carboxylate reductase: proC_2.
  L-4-Hydroxyglutamate semialdehyde => L-erythro-4-Hydroxyglutamate. L-erythro-4-Hydroxyglutamate + NADH + H+ <=> L-4-Hydroxyglutamate semialdehyde + NAD+ + H2O (R05051, EC 1.2.1.88). Catalysed by RHH-type transcriptional regulator, proline utilization regulon repressor / proline dehydrogenase / delta 1-pyrroline-5-carboxylate dehydrogenase: putA.
  L-1-Pyrroline-3-hydroxy-5-carboxylate => L-erythro-4-Hydroxyglutamate. L-1-Pyrroline-3-hydroxy-5-carboxylate + NAD+ + 2 H2O <=> L-erythro-4-Hydroxyglutamate + NADH + H+ (R04444, EC 1.2.1.88). Catalysed by RHH-type transcriptional regulator, proline utilization regulon repressor / proline dehydrogenase / delta 1-pyrroline-5-carboxylate dehydrogenase: putA.
  L-1-Pyrroline-3-hydroxy-5-carboxylate => L-erythro-4-Hydroxyglutamate. L-1-Pyrroline-3-hydroxy-5-carboxylate + NADP+ + 2 H2O <=> L-erythro-4-Hydroxyglutamate + NADPH + H+ (R04445, EC 1.2.1.88). Catalysed by RHH-type transcriptional regulator, proline utilization regulon repressor / proline dehydrogenase / delta 1-pyrroline-5-carboxylate dehydrogenase: putA.
  L-Ornithine <=> L-Proline. L-Ornithine <=> L-Proline + Ammonia (R00671, EC 4.3.1.12). Catalysed by ornithine cyclodeaminase: DTO96_101630.

[Modules complete in this genome]
  Proline biosynthesis, glutamate => proline (M00015)
  Proline degradation, proline => glutamate (M00970)
